# Phosphotransferase system (PTS) - Nonomuraea fuscirosea
KEGG pathway nfs02060
Organism: Nonomuraea fuscirosea (Prokaryotes > Bacteria > Actinomycetota > Nonomuraea)
Derived from the reference map by orthology, which does not show that the pathway is active here.
Class: Environmental Information Processing > Membrane transport

Interactions and regulation (reference wiring, genes placed by orthology)
- ptsP activates OIE67_24185 [ptsH]/OIE67_40150 [ptsH] by phosphorylation.
- OIE67_24185 [ptsH]/OIE67_40150 [ptsH] activates OIE67_40155 [crr], OIE67_40175 [nagE]/OIE67_40180 [nagE] and OIE67_24175 [cmtB]/OIE67_24165 [mtlA] by phosphorylation.
- OIE67_40155 [crr] is linked to D-Glucose 6-phosphate (relation type not given).
- OIE67_40175 [nagE]/OIE67_40180 [nagE] is linked to N-Acetyl-D-glucosamine 6-phosphate (relation type not given).
- OIE67_40155 [crr] is linked to Maltose 6'-phosphate/D-Glucose 6-phosphate (relation type not given).
- OIE67_40155 [crr] is linked to Arbutin 6-phosphate/Salicin 6-phosphate/6-Phospho-beta-D-glucosyl-(1,4)-D-glucose (relation type not given).
- OIE67_40155 [crr] is linked to N-Acetylmuramic acid 6-phosphate (relation type not given).
- OIE67_40155 [crr] is linked to alpha,alpha'-Trehalose 6-phosphate (relation type not given).
- OIE67_24175 [cmtB]/OIE67_24165 [mtlA] is linked to D-Mannitol 1-phosphate (relation type not given).
- D-Glucose is linked to OIE67_40155 [crr] (relation type not given).
- pfkB is linked to beta-D-Fructose 1,6-bisphosphate (relation type not given).
- N-Acetyl-D-glucosamine is linked to OIE67_40175 [nagE]/OIE67_40180 [nagE] (relation type not given).
- Maltose/D-Glucose is linked to OIE67_40155 [crr] (relation type not given).
- Arbutin/Salicin/Cellobiose is linked to OIE67_40155 [crr] (relation type not given).
- alpha,alpha-Trehalose is linked to OIE67_40155 [crr] (relation type not given).
- N-Acetylmuramate is linked to OIE67_40155 [crr] (relation type not given).
- Mannitol is linked to OIE67_24175 [cmtB]/OIE67_24165 [mtlA] (relation type not given).

Genes
- ptsP (OIE67_24190): phosphoenolpyruvate--protein phosphotransferase [K08483; EC 2.7.3.9]
- ptsP (OIE67_40145): phosphoenolpyruvate--protein phosphotransferase [K08483; EC 2.7.3.9]
- OIE67_24185: HPr family phosphocarrier protein [K02784]
- OIE67_40150: HPr family phosphocarrier protein [K02784]
- OIE67_40155: PTS glucose transporter subunit IIA [K02777; EC 2.7.1.-]
- OIE67_40175: PTS transporter subunit EIIC [K02804; EC 2.7.1.193]
- OIE67_40180: PTS transporter subunit EIIC [K02804; EC 2.7.1.193]
- OIE67_24175: PTS sugar transporter subunit IIA [K02798; EC 2.7.1.197]
- OIE67_24165: PTS mannitol transporter subunit IICB [K02800; EC 2.7.1.197]
- pfkB (OIE67_24160): 1-phosphofructokinase [K00882; EC 2.7.1.56]
